IMP biosynthesis via salvage pathway in Umbelopsis isabellina

Class: Purine metabolism. Proteins placed by automatic annotation (unreviewed entries).

Sub-pathway: IMP from hypoxanthine
Step 1 of 1: hypoxanthine phosphoribosyltransferase (EC 2.4.2.8). Genes: INT43_007615 (A0A8H7U968)
  IMP + diphosphate = hypoxanthine + 5-phospho-alpha-D-ribose 1-diphosphate [RHEA:17973]

Not placed at a step:
Other members. Genes: INT43_007386 (A0A8H7PYI4), INT43_007633 (A0A8H7UF15)
